Carbohydrate-active enzymes of one genome, by CAZy family (locus or protein name [GenBank protein]).
Glycoside Hydrolases (GH) in 16 proteins; GlycosylTransferases (GT) in 38 proteins; Polysaccharide Lyases (PL) in 1 proteins; Carbohydrate Esterases (CE) in 10 proteins; Auxiliary Activitys (AA) in 1 proteins; Carbohydrate-Binding Modules (CBM) in 14 proteins

GH3 (1): QYY55_08655 (NagZ) [WKT78867.1]
GH5 (1): QYY55_05970 [WKT79587.1]
GH13 (1): QYY55_02980 [WKT77780.1]
GH18 (1): QYY55_22795 [WKT79690.1]
GH23 (1): QYY55_03065 [WKT77796.1]
GH73 (4): QYY55_10630 [WKT79228.1]; QYY55_02315 [WKT77651.1]; QYY55_02490 [WKT77683.1]; QYY55_25005 [WKT77203.1]
GH73+CBM50 (1): QYY55_07970 [WKT78739.1]
GH170 (1): QYY55_15520 [WKT75503.1]
GHnc (3): QYY55_10975 [WKT79287.1]; QYY55_24915 [WKT77186.1]; QYY55_13705 [WKT75154.1]
GT1 (1): QYY55_10410 [WKT79186.1]
GT2 (15): QYY55_02765 [WKT77738.1]; QYY55_23790 [WKT77021.1]; QYY55_13985 [WKT75208.1]; QYY55_02385 [WKT77665.1]; QYY55_12035 [WKT79485.1]; QYY55_02735 [WKT77732.1]; QYY55_22805 [WKT76833.1]; QYY55_02770 [WKT77739.1]; QYY55_02420 [WKT79560.1]; QYY55_02415 [WKT77671.1]; QYY55_05090 [WKT78185.1]; QYY55_21660 [WKT76627.1]; QYY55_20310 [WKT76379.1]; QYY55_02750 [WKT77735.1]; QYY55_02760 [WKT77737.1]
GT4 (6): QYY55_13980 [WKT75207.1]; QYY55_05080 [WKT78183.1]; QYY55_06550 (BshA) [WKT78462.1]; QYY55_02360 [WKT77660.1]; QYY55_22905 [WKT76851.1]; QYY55_05075 [WKT78182.1]
GT26 (1): QYY55_02310 [WKT77650.1]
GT28 (1): QYY55_10215 [WKT79148.1]
GT51 (4): QYY55_22510 [WKT76776.1]; QYY55_17035 [WKT75792.1]; QYY55_06990 [WKT78547.1]; QYY55_01915 [WKT77573.1]
GT119 (5): QYY55_26050 [WKT79772.1]; QYY55_04095 (FtsW) [WKT77995.1]; QYY55_03885 [WKT77955.1]; QYY55_18965 [WKT76127.1]; QYY55_01755 [WKT77541.1]
GTnc (3): QYY55_02805 (PseG) [WKT77746.1]; QYY55_02355 [WKT77659.1]; QYY55_21635 [WKT76622.1]
GTnc+GT2 (1): QYY55_02350 [WKT77658.1]
PL9 (1): QYY55_13510 [WKT75116.1]
CE4 (8): QYY55_21520 [WKT76599.1]; QYY55_19670 [WKT76264.1]; QYY55_22810 [WKT76834.1]; QYY55_17805 [WKT75921.1]; QYY55_10165 [WKT79138.1]; QYY55_15150 [WKT75432.1]; QYY55_12845 [WKT74995.1]; QYY55_25120 [WKT79831.1]
CE9 (2): QYY55_03210 (NagA) [WKT77823.1]; QYY55_08250 (NagA) [WKT78793.1]
AA10+CBM5 (1): QYY55_12330 [WKT79637.1]
CBM50 (7): QYY55_15730 [WKT75541.1]; QYY55_21320 [WKT76559.1]; QYY55_07420 [WKT78632.1]; QYY55_18000 [WKT75959.1]; QYY55_06315 [WKT78416.1]; QYY55_06730 (SafA) [WKT78497.1]; QYY55_00875 [WKT77390.1]
CBM50+CBM50 (3): QYY55_00670 [WKT77349.1]; QYY55_02525 [WKT77690.1]; QYY55_00830 [WKT77381.1]
CBM50+CBM50+CBM50+GH18 (1): QYY55_16620 [WKT75711.1]
CBM50+CBM50+GH18 (1): QYY55_18565 [WKT79674.1]

The entry described above is Lysinibacillus fusiformis MGMM7.